MapMan bin: Photosynthesis > calvin cycle > transketolase
Species: Coffea canephora
Database: MapMan bin assignment (PLAZA 5.0)
Identifier: 1.2.7
Parent bin: Photosynthesis > calvin cycle

Genes assigned to this bin (2):
- Cc02_g11220
- Cc02_g24060
